Organism: Lactuca sativa
Source: MapMan bin assignment (PLAZA 5.0)

Guanylyltransferase (1):
Lsat_1_v5_gn_7_9060

MapMan bin: RNA processing > RNA modification > histidine-tRNA maturation
Identifier: 16.5.10
Parent bin: RNA processing > RNA modification
Child terms with annotated genes: RNA processing > RNA modification > histidine-tRNA maturation > histidine-tRNA guanylyltransferase (ICA) (1)
